Fatty acid biosynthesis in Acetatifactor muris

Class: Lipid metabolism. Proteins placed by automatic annotation (unreviewed entries).

Member: beta-ketoacyl-[acyl-carrier-protein] synthase III (EC 2.3.1.180); branched-chain beta-ketoacyl-[acyl-carrier-protein] synthase (EC 2.3.1.300). Genes: fabH_1 (AMURIS_00929, A0A2K4ZCN6)
  malonyl-[ACP] + acetyl-CoA + H(+) = 3-oxobutanoyl-[ACP] + CO2 + CoA [RHEA:12080]
  2-methylpropanoyl-CoA + malonyl-[ACP] + H(+) = 4-methyl-3-oxopentanoyl-[ACP] + CO2 + CoA [RHEA:42268]
  3-methylbutanoyl-CoA + malonyl-[ACP] + H(+) = 5-methyl-3-oxohexanoyl-[ACP] + CO2 + CoA [RHEA:42272]
  (2S)-2-methylbutanoyl-CoA + malonyl-[ACP] + H(+) = (4S)-4-methyl-3-oxohexanoyl-[ACP] + CO2 + CoA [RHEA:42276]
Member: 3-oxoacyl-[acyl-carrier-protein] reductase (EC 1.1.1.100). Genes: fabG_2 (AMURIS_00925, A0A2K4ZCN5)
  a (3R)-hydroxyacyl-[ACP] + NADP(+) = a 3-oxoacyl-[ACP] + NADPH + H(+) [RHEA:17397]
Member: beta-ketoacyl-[acyl-carrier-protein] synthase I (EC 2.3.1.41); beta-ketoacyl-[acyl-carrier-protein] synthase II (EC 2.3.1.179). Genes: fabF (AMURIS_00926, A0A2K4ZCN4)
  a fatty acyl-[ACP] + malonyl-[ACP] + H(+) = a 3-oxoacyl-[ACP] + holo-[ACP] + CO2 [RHEA:22836]
  (9Z)-hexadecenoyl-[ACP] + malonyl-[ACP] + H(+) = 3-oxo-(11Z)-octadecenoyl-[ACP] + holo-[ACP] + CO2 [RHEA:55040]
Other members. Genes: acpP_1 (AMURIS_00921, A0A2K4ZCL2), acpP_2 (AMURIS_01246, A0A2K4ZDJ7)
